Protein homeostasis > protein quality control > ribosome-associated chaperone activities > co-chaperone (ZRF)
Musa acuminata, MapMan bin assignment (PLAZA 5.0)

Identifier: 19.1.2.3
Parent bin: Protein homeostasis > protein quality control > ribosome-associated chaperone activities

Genes assigned to this bin (1):
- Ma02_g07590
